One subsystem of Path2Models BMID000000141072, a genome-scale metabolic model of Podospora anserina (strain S / ATCC MYA-4624 / DSM 980 / FGSC 10383): 14 reactions and 7 genes.
The model assigns no subsystems; reactions are grouped by the KEGG pathway of their KEGG reaction, so a group may be only a fragment of its pathway. Arrows are two-way because the pipeline did not curate directions.

reaction | equation | compartment | EC | gene rule | PMID
Pyridoxamine-5'-phosphate:oxygen oxidoreductase (deaminating) | H2O + pyridoxamine 5'-phosphate(1-) + dioxygen ⇌ NH4(+) + pyridoxal 5'-phosphate + hydrogen peroxide | intracellular | 1.4.3.5 | PODANS_6_6140 [PODANSg7151] | -
Pyridoxamine:oxygen oxidoreductase (deaminating) | H2O + dioxygen + pyridoxaminium(1+) ⇌ NH4(+) + hydrogen peroxide + pyridoxal | intracellular | 1.4.3.5 | PODANS_6_6140 [PODANSg7151] | -
ATP:pyridoxal 5'-phosphotransferase | H(+) + pyridoxal 5'-phosphate + ADP ⇌ ATP + pyridoxal | intracellular | 2.7.1.35 | PODANS_1_10920 [PODANSg5790] | -
Pyridoxine:NADP+ 4-oxidoreductase | H(+) + pyridoxal + NADPH ⇌ pyridoxine + NADP(+) | intracellular | 1.1.1.65 | PODANS_1_10030 [PODANSg5701] or PODANS_6_6140 [PODANSg7151] | -
ATP:pyridoxine 5'-phosphotransferase | H(+) + pyridoxine 5'-phosphate(2-) + ADP ⇌ ATP + pyridoxine | intracellular | 2.7.1.-, 2.7.1.35 | PODANS_1_10920 [PODANSg5790] | -
Pyridoxine:oxygen oxidoreductase (deaminating) | dioxygen + pyridoxine ⇌ hydrogen peroxide + pyridoxal | intracellular | 1.1.3.12, 1.4.3.5 | PODANS_6_6140 [PODANSg7151] or PODANS_1_10030 [PODANSg5701] | -
pyridoxal-5'-phosphate phosphohydrolase | pyridoxal + phosphate ⇌ pyridoxal 5'-phosphate + H2O | intracellular | 3.1.3.74 | PODANS_1_10920 [PODANSg5790] | -
Pyridoxal 5-phosphate synthase | H(+) + pyridoxal 5'-phosphate + 3 H2O + L-glutamate + phosphate ⇌ D-ribulose 5-phosphate(2-) + L-glutamine zwitterion + D-glyceraldehyde 3-phosphate | intracellular | 4.3.3.6 | PODANS_6_8350 [PODANS72p024] or PODANS_6_8360 [PODANS72p025] | -
Pyridoxine 5-phosphate:oxygen oxidoreductase | dioxygen + pyridoxine 5'-phosphate(2-) ⇌ pyridoxal 5'-phosphate + hydrogen peroxide | intracellular | 1.4.3.5 | PODANS_6_6140 [PODANSg7151] | -
pyridoxine-5'-phosphate phosphohydrolase | H2O + pyridoxine 5'-phosphate(2-) ⇌ pyridoxine + phosphate | intracellular | 3.1.3.74 | PODANS_1_10920 [PODANSg5790] | -
ATP:pyridoxal 5'-phosphotransferase | H(+) + pyridoxamine 5'-phosphate(1-) + ADP ⇌ ATP + pyridoxaminium(1+) | intracellular | 2.7.1.35 | PODANS_1_10920 [PODANSg5790] | -
pyridoxamine-5'-phosphate phosphohydrolase | H2O + pyridoxamine 5'-phosphate(1-) ⇌ pyridoxaminium(1+) + phosphate | intracellular | 3.1.3.74 | PODANS_1_10920 [PODANSg5790] | -
O-Phospho-4-hydroxy-L-threonine phospho-lyase (adding water) | H2O + 4-(phosphonooxy)-L-threonine ⇌ 4-hydroxy-L-threonine + phosphate | intracellular | 4.2.3.1 | PODANS_6_3950 [PODANSg6927] | -
O-Phospho-4-hydroxy-L-threonine:2-oxoglutarate aminotransferase | 2-oxoglutarate + 4-(phosphonooxy)-L-threonine ⇌ (R)-3-hydroxy-2-oxo-4-(phosphonatoooxy)butanoate + L-glutamate | intracellular | 2.6.1.52 | PODANS_2_5580 [PODANSg8362] | -

Subsystem: Vitamin B6 metabolism